L-aspartate biosynthesis

Organism: Panicum virgatum
Source: SwitchgrassCyc enzyme list, placed on PMN pathways by enzyme name (computationally predicted pathway/genome database)

Reaction steps:
1. oxaloacetate + L-glutamate <=> L-aspartate + 2-oxoglutarate (EC 2.6.1.1; ASPAMINOTRANS-RXN)
   enzyme: aspartate transaminase, encoded by Pavir.1NG128000, Pavir.1NG506000, Pavir.1NG442619, Pavir.3NG140787, Pavir.3NG140790, Pavir.5NG507000, Pavir.9KG011900, Pavir.9KG380900, Pavir.3NG140788, Pavir.9KG308179, Pavir.3KG123809, Pavir.1KG519200, Pavir.1KG178300, Pavir.5KG554400, Pavir.4NG023200

Genes (15): Pavir.1NG128000, Pavir.1NG506000, Pavir.1NG442619, Pavir.3NG140787, Pavir.3NG140790, Pavir.5NG507000, Pavir.9KG011900, Pavir.9KG380900, Pavir.3NG140788, Pavir.9KG308179, Pavir.3KG123809, Pavir.1KG519200, Pavir.1KG178300, Pavir.5KG554400, Pavir.4NG023200

Identifier: ASPARTATESYN-PWY
Synonyms: L-aspartate biosynthesis and degradation
Pathway class: L-aspartate Biosynthesis
Part of: superpathway of L-threonine biosynthesis; superpathway of L-isoleucine biosynthesis I
Linked pathways: L-aspartate -> L-homoserine biosynthesis -> NAD de novo biosynthesis I (from aspartate) -> Amino Acid Biosynthesis -> phosphopantothenate biosynthesis I; oxaloacetate -> TCA cycle I (prokaryotic)
Evidence in the reference record: experimental

Summary (from the reference record of this pathway):
In addition to be a building block for protein synthesis, aspartate, along with glutamate, glutamine, and asparagine are used to transport nitrogen through out the plant, and they represent 70% total free amino acids in Arabidopsis. Nitrogen is first assimilated from the soil into glutamine and glutamate via glutamine synthetase and glutamate synthase, and later into aspartate and asparagine via aspartate aminotransferase and asparagine synthetase. There are six genes in Arabidopsis that encode aspartate aminotransferase, two for the cytosolic isoform (ASP2 and ASP4), two (ASP5 and AtAAT) for the chloroplast, one (ASP1) for mitochondrial, and one (ASP3) for peroxisomal. ASP2 encodes the major cytosolic isoform. It is responsible for synthesizing the bulk of aspartate in the light, which supplies the precursor for asparagine synthesis in the dark[PMID 12068109]. The chloroplast, mitochondrial and peroxisomal isoforms, along with malate dehydrogenase, are predicted to be involved in shuttling reducing powers (NADH) between subcellular compartments via the malate-aspartate shuttle[PMID 16623902].
